Menaquinone biosynthesis in Selenomonas sputigena ATCC 35185

Class: Quinol/quinone metabolism. Proteins placed by automatic annotation (unreviewed entries).

Member: aminodeoxyfutalosine synthase (EC 2.5.1.120). Genes: mqnE (Selsp_2220, C9LUU0), mqnE (Selsp_0312, F4EY79)
  3-[(1-carboxyvinyl)-oxy]benzoate + S-adenosyl-L-methionine + H2O = 6-amino-6-deoxyfutalosine + hydrogencarbonate + L-methionine + H(+) [RHEA:33075]
Member: cyclic dehypoxanthinyl futalosine synthase (EC 1.21.98.1). Genes: mqnC (Selsp_2219, C9LUT9)
  dehypoxanthine futalosine + S-adenosyl-L-methionine = cyclic dehypoxanthinylfutalosinate + 5'-deoxyadenosine + L-methionine + H(+) [RHEA:33083]
Member: chorismate dehydratase (EC 4.2.1.151). Genes: mqnA (Selsp_0023, C9LV60)
  chorismate = 3-[(1-carboxyvinyl)-oxy]benzoate + H2O [RHEA:40051]
